Agmatine biosynthesis in Lysobacter daejeonensis GH1-9

Class: Amine and polyamine biosynthesis. Proteins placed by automatic annotation (unreviewed entries).

Sub-pathway: agmatine from L-arginine
Step 1 of 1: arginine decarboxylase (EC 4.1.1.19). Genes: speA (N800_05850, A0A0A0ESR7)
  L-arginine + H(+) = agmatine + CO2 [RHEA:17641]
